# GRIN2A
Organism: Homo sapiens
Evidence: text mining, prediction, high-throughput screens or automatic expansion of pathway diagrams; not curated as such by hand
Identifier: Q12879
Protein name: Glutamate receptor ionotropic, NMDA 2A

Text-mined or predicted regulation:
BDNF (Neurotrophic factor BDNF precursor form) acts on GRIN2A [Sparser; PMID 27765467]
TAT (Tyrosine aminotransferase) acts on GRIN2A [REACH, Sparser; PMID 20448061]
ATF4 (Cyclic AMP-dependent transcription factor ATF-4) induces transcription of GRIN2A [GEREDB; PMID 17434604]
FOSB (Protein FosB) induces transcription of GRIN2A [GEREDB; PMID 17434604]
NRF1 (Nuclear respiratory factor 1) induces transcription of GRIN2A [ExTRI; PMID 19144849]
SP4 (Transcription factor Sp4) induces transcription of GRIN2A [ExTRI; PMID 23871830]
Transcription factors without a cited paper, each regulates transcription of GRIN2A: AHR, ARNT, BATF, CLOCK, EBF1, IRF4, MAFB, MAFF, MAFK, NANOG, NME2, OTX2, PAX8, PDX1, POU4F2, RUNX3, SIX2, SOX11, TBX21 [ReMap, DoRothEA confidence D]; CEBPA, E2F4, EGR1, FOS, FOXA1, GATA2, GATA3, HNF4A, MITF, PRDM14, SOX2, STAT1, TFAP2C, ZNF263 [PAZAR, DoRothEA confidence D]; CTCF [ENCODE-proximal, PAZAR, DoRothEA confidence D]; RAD21 [ENCODE-proximal]
Phosphorylation at Ser917 by CDK1 [KEA; PMID 17570479]
Phosphorylation at Ser1232 by GRIN2A [REACH; PMID 32102377]
Phosphorylation at Ser1291 by GRIN1 [REACH; PMID 24291102]; GRIN2A [REACH; PMID 24291102]
Phosphorylation at Ser1312 by GRIN1 [REACH; PMID 24291102]; GRIN2A [REACH; PMID 24291102]
Phosphorylation at Tyr1325 by GRIN1 [REACH; PMID 20585660]; TAT [REACH, Sparser; PMID 20448061]; BDNF [Sparser; PMID 27765467]